AGORA2 Bacteroides thetaiotaomicron 3731: Reactions with no subsystem
Organism: Bacteroides thetaiotaomicron 3731
13 reactions and 2 genes.

1. ATP synthase (four protons for one ATP), periplasmatic (ATPS4pp)
   ADP [cytosol] + 4 H+ [periplasm] + phosphate [cytosol] → ATP [cytosol] + H2O [cytosol] + 3 H+ [cytosol]

2. cytochrome oxidase bd (ubiquinol-8: 2 protons), periplasmatic (CYTBDpp)
   2 H+ [cytosol] + 0.5 O2 [cytosol] + Ubiquinol-8 [cytosol] → H2O [cytosol] + 2 H+ [periplasm] + Ubiquinone-8 [cytosol]

3. hydrogen:ferredoxin oxidoreductase (HYD4), EC 1.12.7.2
   Reduced ferredoxin → Oxidized ferredoxin + Hydrogen  (cytosol)

4. hydrogenase (ubiquinone-8: 2 protons), periplasmatic (HYD1pp)
   Hydrogen [cytosol] + 2 H+ [cytosol] + Ubiquinone-8 [cytosol] → 2 H+ [periplasm] + Ubiquinol-8 [cytosol]

5. NADH dehydrogenase (ubiquinone-8 ) (NADH5), EC 1.6.5.3
   H+ + NADH + Ubiquinone-8 → NAD+ + Ubiquinol-8  (cytosol)
   Genes: Bacteroides_thetaiotaomicron_3731.RAST.CDS.1758
   MetaNetX MNXR83430

6. NADH dehydrogenase (ubiquinone-8 & 3.5 protons), periplasmatic (NADH6pp)
   4.5 H+ [cytosol] + NADH [cytosol] + Ubiquinone-8 [cytosol] → 3.5 H+ [periplasm] + NAD+ [cytosol] + Ubiquinol-8 [cytosol]

7. NADH dehydrogenase (demethylmenaquinone-8 & 2.8 protons), periplasmatic (NADH8pp)
   2-Demethylmenaquinone 8 [cytosol] + 3.8 H+ [cytosol] + NADH [cytosol] → 2-Demethylmenaquinol 8 [cytosol] + 2.8 H+ [periplasm] + NAD+ [cytosol]

8. NADH dehydrogenase (demethylmenaquinone-8 & 0 protons) (NADH9), EC 1.6.5.3
   2-Demethylmenaquinone 8 + H+ + NADH → 2-Demethylmenaquinol 8 + NAD+  (cytosol)
   Genes: Bacteroides_thetaiotaomicron_3731.RAST.CDS.1758
   MetaNetX MNXR26765

9. Cytochrome c nitrite reductase (NTRIR5), EC 1.7.2.2
   6 Ferricytochrome c + 2 H2O + Ammonium ⇌ 6 Ferrocytochrome C + 8 H+ + Nitrite  (cytosol)
   Genes: Bacteroides_thetaiotaomicron_3731.RAST.CDS.1881
   MetaNetX MNXR93873

10. cytochrome oxidase bd (menaquinol-8: 2 protons), periplasmatic (CYTBD2pp)
   2 H+ [cytosol] + Menaquinol 8 [cytosol] + 0.5 O2 [cytosol] → H2O [cytosol] + 2 H+ [periplasm] + Menaquinone 8 [cytosol]

11. NADH dehydrogenase (menaquinone-8 & 0 protons) (NADH10), EC 1.6.5.3
   H+ + Menaquinone 8 + NADH → Menaquinol 8 + NAD+  (cytosol)
   Genes: Bacteroides_thetaiotaomicron_3731.RAST.CDS.1758
   MetaNetX MNXR83428

12. NADH dehydrogenase (menaquinone-8 & 2 protons), periplasmatic (NADH7pp)
   3 H+ [cytosol] + Menaquinone 8 [cytosol] + NADH [cytosol] → 2 H+ [periplasm] + Menaquinol 8 [cytosol] + NAD+ [cytosol]

13. bio1
   0.0079397 10-Formyltetrahydrofolate + 0.0079397 2-Demethylmenaquinone 8 + 0.0079397 5-Methyltetrahydrofolate + 0.0079397 acyl carrier protein + 0.0018061 Peptidoglycan polymer (n subunits) + 0.0079397 Adenosylcobalamin + 0.26756 L-alanine + 0.0079397 S-Adenosyl-L-methionine + 0.1934 L-arginine + 0.14833 L-asparagine + 0.14833 L-aspartate + 41.2914 ATP + 0.0079397 calcium(2+) + 0.0079397 Chloride + 0.0085871 cardiolipin (tetraoctadecanoyl, n-C18:0) + 0.0085871 cardiolipin (14-methyl-hexadecanoyl, anteiso-C17) + 0.0085871 cardiolipin (15-methyl-hexadecanoyl, iso-C17) + 0.0079397 CoA + 0.0079397 Co2+ + 0.025039 core oligosaccharide lipid A + 0.026124 CTP + 0.0079397 Cu2+ + 0.056954 L-cysteine + 0.015321 dATP + 0.011555 dCTP + 0.011555 dGTP + DNA replication + 0.02504 dTDP-L-rhamnose + 0.015321 dTTP + 0.0079397 FAD + 0.0079397 Fe2+ + 0.0079397 Fe3+ + 0.261 L-glutamine + 0.261 L-glutamate + 0.40933 Glycine + 0.0079397 Reduced glutathione + 0.042403 GTP + 41.257 H+ + 0.081948 L-histidine + 0.27043 L-isoleucine + 0.0079397 potassium + 0.02504 KDO(2)-lipid IV(A) with laurate + 0.34746 L-leucine + 0.3237 L-lysine + 0.1135 L-methionine + 0.0079397 magnesium + 0.0079397 Mn2+ + 0.0079397 Menaquinone 8 + 0.0079397 NAD+ + 0.0079397 NADP+ + 0.0085871 phosphatidylethanolamine (dioctadecanoyl, n-C18:0) + 0.0085871 Phosphatidylethanolamine (14-methyl-hexadecanoyl, anteiso-C17) + 0.0085871 Phosphatidylethanolamine (15-methyl-hexadecanoyl, iso-C17) + 0.0085871 Phosphatidylglycerol (dioctadecanoyl, n-C18:0) + 0.0085871 Phosphatidylglycerol (14-methyl-hexadecanoyl, anteiso-C17) + 0.0085871 Phosphatidylglycerol (15-methyl-hexadecanoyl, iso-C17) + 0.17619 L-phenylalanine + 0.0079397 Protoheme + 0.16103 L-proline + Protein biosynthesis + 0.0079397 Putrescine + 0.0079397 Pyridoxal 5-phosphate + 0.0079397 Ubiquinone-8 + 0.0079397 Riboflavin + RNA transcription + 0.21675 L-serine + 0.0079397 Siroheme + 0.0079397 sulfate + 0.0079397 Spermidine + 0.0079397 5,6,7,8-Tetrahydrofolate + 0.0079397 Thiamine diphosphate + 0.18684 L-threonine + 0.054496 L-tryptophan + 0.11104 L-tyrosine + 0.0018061 Undecaprenyl diphosphate + 0.028225 UTP + 0.30772 L-valine + 0.0079397 Zinc → 0.0072242 Peptidoglycan polymer (n-1 subunits) + 41.257 ADP + 0.0079397 apoprotein + Produced biomass + 0.0079397 Cobinamide + 0.0079397 5,6-Dimethylbenzimidazole + 45.354 H2O + 41.2491 phosphate + 0.1849 Diphosphate  (cytosol)

Genes: Bacteroides_thetaiotaomicron_3731.RAST.CDS.1758, Bacteroides_thetaiotaomicron_3731.RAST.CDS.1881